Glycosylphosphatidylinositol (GPI)-anchor biosynthesis - Littorina saxatilis
KEGG pathway lsax00563
Organism: Littorina saxatilis (Eukaryotes > Animals > other Protostomes > Mollusks)
The steps and any description are KEGG's general ones. This genome's genes are matched to them by orthology.
Only part of this genome's gene assignments is listed here.
Class: Metabolism > Glycan biosynthesis and metabolism

## GPI-anchor remodeling (module M00983, complete in this genome)
(1) C22970 => C22971. C22970 + H2O <=> C22971 + Hexadecanoic acid (R13398, EC 3.-.-.-). Catalysed by GPI inositol-deacylase: 138960081.
(2) C22971 => C22963. C22971 + H2O <=> C22963 + Ethanolamine phosphate (R13399, EC 3.1.-.-). Catalysed by ethanolamine phosphate phosphodiesterase: 138969963.
(3) C22963 => C22964. C22963 + H2O <=> C22964 + Unsaturated fatty acid (R13394, EC 3.1.1.-). Catalysed by post-GPI attachment to proteins factor 3: 138982444.
(4) C22964 => C22965. Reaction R13396.

## GPI-anchor biosynthesis, core oligosaccharide (module M00065, partly present)
(1) 1-Phosphatidyl-D-myo-inositol => (GlcNAc)1 (Ino-P)1. UDP-N-acetyl-D-glucosamine + 1-Phosphatidyl-D-myo-inositol <=> UDP + G00143 (R05916, EC 2.4.1.198). Catalysed by phosphatidylinositol N-acetylglucosaminyltransferase subunit A: 138978471; phosphatidylinositol N-acetylglucosaminyltransferase subunit H: 138952075, 138953447; phosphatidylinositol N-acetylglucosaminyltransferase subunit C: 138949196; phosphatidylinositol N-acetylglucosaminyltransferase subunit Q: 138959500; phosphatidylinositol N-acetylglucosaminyltransferase subunit P: 138978768; dolichol phosphate-mannose biosynthesis regulatory protein: 138948346.
(2) (GlcNAc)1 (Ino-P)1 => (GlcN)1 (Ino-P)1. Reaction R05917.
(3) (GlcN)1 (Ino-P)1 => (GlcN)1 (Ino(acyl)-P)1. Reaction R05918.
(4) (GlcN)1 (Ino(acyl)-P)1 => (GlcN)1 (Ino(acyl)-P)1 (Man)1. Dolichyl phosphate D-mannose + G00145 <=> Dolichyl phosphate + G00146 (R05919, EC 2.4.1.-). Catalysed by GPI mannosyltransferase 1 subunit M: 138967582; GPI mannosyltransferase 1 subunit X: 138960315.
(5) (GlcN)1 (Ino(acyl)-P)1 (Man)1 <=> (GlcN)1 (Ino(acyl)-P)1 (Man)2. G00146 + Dolichyl phosphate D-mannose <=> G13128 + Dolichyl phosphate (R12350, EC 2.4.1.-). Catalysed by GPI mannosyltransferase 2: 138971334.
(6) (GlcN)1 (Ino(acyl)-P)1 (Man)2 <=> (GlcN)1 (Ino(acyl)-P)1 (Man)2 (EtN)1 (P)1. G13128 + Phosphatidylethanolamine <=> G00148 + 1,2-Diacyl-sn-glycerol (R12351, EC 2.7.-.-). Catalysed by GPI ethanolamine phosphate transferase 1: 138954803.
(7) (GlcN)1 (Ino(acyl)-P)1 (Man)2 (EtN)1 (P)1 => (GlcN)1 (Ino(acyl)-P)1 (Man)3 (EtN)1 (P)1. Dolichyl phosphate D-mannose + G00148 <=> Dolichyl phosphate + G00149 (R05922, EC 2.4.1.-). Catalysed by GPI mannosyltransferase 3: 138967227.
(8) (GlcN)1 (Ino(acyl)-P)1 (Man)3 (EtN)1 (P)1 => (GlcN)1 (Ino(acyl)-P)1 (Man)3 (EtN)2 (P)2. Phosphatidylethanolamine + G00149 <=> 1,2-Diacyl-sn-glycerol + G13044 (R08107, EC 2.7.-.-). Catalysed by GPI ethanolamine phosphate transferase 2/3 subunit F: 138952870; GPI ethanolamine phosphate transferase 3 subunit O: 138983894.
(9) (GlcN)1 (Ino(acyl)-P)1 (Man)3 (EtN)2 (P)2 => (GlcN)1 (Ino(acyl)-P)1 (Man)3 (EtN)3 (P)3. Phosphatidylethanolamine + G13044 <=> 1,2-Diacyl-sn-glycerol + G13152 (R12702, EC 2.7.-.-). Catalysed by GPI ethanolamine phosphate transferase 2/3 subunit F: 138952870; ethanolamine phosphate transferase 2 subunit G: 138967063.

## Further reactions
- (GlcN)1 (Ino-P)1 => 6-(alpha-D-glucosaminyl)-1D-myo-inositol. G00144 + H2O <=> 6-(alpha-D-glucosaminyl)-1D-myo-inositol + Phosphatidate (R06623, EC 3.1.4.50). Catalysed by glycosylphosphatidylinositol phospholipase D: 138966589.
- Dolichyl phosphate D-mannose + (GlcN)1 (Ino(acyl)-P)1 (Man)3 (EtN)1 (P)1 => (GlcN)1 (Ino(acyl)-P)1 (Man)4 (EtN)1 (P)1. Dolichyl phosphate D-mannose + G00149 <=> Dolichyl phosphate + G00140 (R07129, EC 2.4.1.-). Catalysed by GPI mannosyltransferase 4: 138983541.
- (GlcN)1 (Ino(acyl)-P)1 (Man)4 (EtN)1 (P)1 + Phosphatidylethanolamine => (GlcN)1 (Ino(acyl)-P)1 (Man)4 (EtN)2 (P)2. Phosphatidylethanolamine + G00140 <=> 1,2-Diacyl-sn-glycerol + G00141 (R05923, EC 2.7.-.-). Catalysed by GPI ethanolamine phosphate transferase 2/3 subunit F: 138952870; GPI ethanolamine phosphate transferase 3 subunit O: 138983894.
- (GlcN)1 (Ino(acyl)-P)1 (Man)4 (EtN)2 (P)2 + Phosphatidylethanolamine => (GlcN)1 (Ino(acyl)-P)1 (Man)4 (EtN)3 (P)3. Phosphatidylethanolamine + G00141 <=> 1,2-Diacyl-sn-glycerol + G00151 (R05924, EC 2.7.-.-). Catalysed by GPI ethanolamine phosphate transferase 2/3 subunit F: 138952870; ethanolamine phosphate transferase 2 subunit G: 138967063.
- C22972 => Hexadecanoic acid + C22966. C22972 + H2O <=> C22966 + Hexadecanoic acid (R12687, EC 3.-.-.-). Catalysed by GPI inositol-deacylase: 138960081.
- C22966 => C22967. C22966 + H2O <=> C22967 + Unsaturated fatty acid (R13395, EC 3.1.1.-). Catalysed by post-GPI attachment to proteins factor 3: 138982444.

## Other genes on the map
- 138962086: GPI-anchor transamidase subunit GAA1 [K05289]
- 138948561: GPI-anchor transamidase subunit K [K05290]
- 138971264: GPI-anchor transamidase subunit T [K05292]
- 138962154: GPI-anchor transamidase subunit U [K05293]

## Modules complete in this genome
- GPI-anchor remodeling (M00983)
